# SiaT
Organism: Drosophila melanogaster

Ligands in cell-cell communication lists:
- BthD (Selenoprotein BthD): listed by FlyPhoneDB2; other; low rank; prediction
- Cp15 (Chorion protein S15): listed by FlyPhoneDB2; other; low rank; prediction
- Ilp6 (Insulin-like peptide 6): listed by FlyPhoneDB2; other; low rank; prediction